UDP-alpha-D-glucuronate biosynthesis in Capnocytophaga cynodegmi

Class: Nucleotide-sugar biosynthesis. Proteins placed by automatic annotation (unreviewed entries).

Sub-pathway: UDP-alpha-D-glucuronate from UDP-alpha-D-glucose
Step 1 of 1: UDP-glucose 6-dehydrogenase (EC 1.1.1.22). Genes: udg (CCYN2B_230004, A0A0B7H9Z3)
  UDP-alpha-D-glucose + 2 NAD(+) + H2O = UDP-alpha-D-glucuronate + 2 NADH + 3 H(+) [RHEA:23596]
